EMBL GEMs Marinovum algicola DG 898: Transport, Outer Membrane Porin
Organism: Marinovum algicola DG 898
81 reactions and 5 genes.
The model file names no subsystems; reactions are grouped by the subsystem or pathway that their identifiers have in BiGG, VMH, KEGG or MetaCyc, so a group may be only a fragment of its pathway.

reaction | equation | compartment | EC | gene rule | PMID
23cAMP transport via diffusion (extracellular to periplasm) | 2',3'-Cyclic AMP [extracellular space] <-> 2',3'-Cyclic AMP [periplasm] | several | - | - | -
23cCMP transport via diffusion (extracellular to periplasm) | 2',3'-Cyclic CMP [extracellular space] <-> 2',3'-Cyclic CMP [periplasm] | several | - | - | -
23cGMP transport via diffusion (extracellular to periplasm) | 2',3'-Cyclic GMP [extracellular space] <-> 2',3'-Cyclic GMP [periplasm] | several | - | - | -
23cUMP transport via diffusion (extracellular to periplasm) | 2',3'-Cyclic UMP [extracellular space] <-> 2',3'-Cyclic UMP [periplasm] | several | - | - | -
Acetoacetate transport via diffusion (extracellular to periplasm) | Acetoacetate [extracellular space] <-> Acetoacetate [periplasm] | several | - | - | -
Acetate transport via diffusion (extracellular to periplasm) | Acetate [extracellular space] <-> Acetate [periplasm] | several | - | WP_048533265.1 or WP_082154602.1 | -
Allantoin transport via diffusion (extracellular to periplasm) | Allantoin [extracellular space] <-> Allantoin [periplasm] | several | - | - | -
GlcNAc-anhMurNAc transport via diffusion (extracellular to periplasm) | N-Acetyl-D-glucosamine(anhydrous)N-Acetylmuramic acid [extracellular space] <-> N-Acetyl-D-glucosamine(anhydrous)N-Acetylmuramic acid [periplasm] | several | - | - | -
Arsenite transport via diffusion (extracellular to periplasm) | Arsenite [extracellular space] <-> Arsenite [periplasm] | several | - | - | -
L-aspartate transport via diffusion (extracellular to periplasm) | L-Aspartate [extracellular space] <-> L-Aspartate [periplasm] | several | - | - | -
Butanesulfonate transport via diffusion (extracellular to periplasm) | Butanesulfonate [extracellular space] <-> Butanesulfonate [periplasm] | several | - | WP_048533265.1 or WP_082154602.1 | -
Butyrate transport via diffusion (extracellular to periplasm) | Butyrate (n-C4:0) [extracellular space] <-> Butyrate (n-C4:0) [periplasm] | several | - | WP_048533265.1 or WP_082154602.1 | -
Calcium (Ca+2) transport via diffusion (extracellular to periplasm) | Calcium [extracellular space] <-> Calcium [periplasm] | several | 3.6.3.8 | WP_048533265.1 or WP_082154602.1 | -
Cadmium (Cd+2) transport via diffusion (extracellular to periplasm) | Cadmium [extracellular space] <-> Cadmium [periplasm] | several | - | WP_048533265.1 or WP_082154602.1 | -
Choline transport via diffusion (extracellular to periplasm) | Choline [extracellular space] <-> Choline [periplasm] | several | - | - | -
Chloride (Cl-1) transport via diffusion (extracellular to periplasm) | Chloride [extracellular space] <-> Chloride [periplasm] | several | - | WP_048533265.1 or WP_082154602.1 | -
CO2 transport via diffusion (extracellular to periplasm) | CO2 [extracellular space] <-> CO2 [periplasm] | several | - | WP_048533265.1 or WP_082154602.1 | -
Cobalt (Co+2) transport via diffusion (extracellular to periplasm) | Co2+ [extracellular space] <-> Co2+ [periplasm] | several | - | WP_048533265.1 or WP_082154602.1 | -
Copper (Cu+2) transport via diffusion (extracellular to periplasm) | Cu2+ [extracellular space] <-> Cu2+ [periplasm] | several | - | WP_048533265.1 or WP_082154602.1 | -
Copper (Cu+1) transport via diffusion (extracellular to periplasm) | Cu+ [extracellular space] <-> Cu+ [periplasm] | several | - | WP_048533265.1 or WP_082154602.1 | -
L-cysteine transport via diffusion (extracellular to periplasm) | L-Cysteine [extracellular space] <-> L-Cysteine [periplasm] | several | - | - | -
D-Alanine transport via diffusion (extracellular to periplasm) | D-Alanine [extracellular space] <-> D-Alanine [periplasm] | several | - | - | -
D-arabinose transport via diffusion (extracellular to periplasm) | D Arabinose [extracellular space] <-> D Arabinose [periplasm] | several | - | WP_048535810.1 | -
Decanoate transport via diffusion (extracellular to periplasm) | Decanoate (n-C10:0) [extracellular space] <-> Decanoate (n-C10:0) [periplasm] | several | - | - | -
Ethanesulfonate transport via diffusion (extracellular to periplasm) | Ethanesulfonate [extracellular space] <-> Ethanesulfonate [periplasm] | several | - | WP_048533265.1 or WP_082154602.1 | -
Ethanol transport via diffusion (extracellular to periplasm) | Ethanol [extracellular space] <-> Ethanol [periplasm] | several | - | WP_048533265.1 or WP_082154602.1 | -
Iron (II) transport via diffusion (extracellular to periplasm) | Fe2+ [extracellular space] <-> Fe2+ [periplasm] | several | - | WP_048533265.1 or WP_082154602.1 | -
Iron (III) transport via diffusion (extracellular to periplasm) | Fe3+ [extracellular space] <-> Fe3+ [periplasm] | several | - | WP_048533265.1 or WP_082154602.1 | -
Formate transport via diffusion (extracellular to periplasm) | Formate [extracellular space] <-> Formate [periplasm] | several | - | WP_048533265.1 or WP_082154602.1 | -
Glycero-3-phosphocholine transport via diffusion (extracellular to periplasm) | Sn-Glycero-3-phosphocholine [extracellular space] <-> Sn-Glycero-3-phosphocholine [periplasm] | several | - | - | -
Glycero-3-phospho-1-inositol transport via diffusion (extracellular to periplasm) | Sn-Glycero-3-phospho-1-inositol [extracellular space] <-> Sn-Glycero-3-phospho-1-inositol [periplasm] | several | - | - | -
Glycerophosphserine transport via diffusion (extracellular to periplasm) | Glycerophosphoserine [extracellular space] <-> Glycerophosphoserine [periplasm] | several | - | - | -
D-galacturonate transport via diffusion (extracellular to periplasm) | D-Galacturonate [extracellular space] <-> D-Galacturonate [periplasm] | several | - | WP_048533265.1 or WP_082154602.1 | -
D-gluconate transport via diffusion (extracellular to periplasm) | D-Gluconate [extracellular space] <-> D-Gluconate [periplasm] | several | - | - | -
Glucose transport via diffusion (extracellular to periplasm) | D-Glucose [extracellular space] <-> D-Glucose [periplasm] | several | - | - | -
D-glucuronat transport via diffusion (extracellular to periplasm) | D-Glucuronate [extracellular space] <-> D-Glucuronate [periplasm] | several | - | WP_048533265.1 or WP_082154602.1 | -
Glycine betaine transport via diffusion (extracellular to periplasm) | Glycine betaine [extracellular space] <-> Glycine betaine [periplasm] | several | - | - | -
Glycerol-2-phosphate transport via diffusion (extracellular to periplasm) | Glycerol 2-phosphate [extracellular space] <-> Glycerol 2-phosphate [periplasm] | several | - | - | -
Glycerol transport via diffusion (extracellular to periplasm) | Glycerol [extracellular space] <-> Glycerol [periplasm] | several | - | WP_048533265.1 or WP_082154602.1 | -
Glycine transport via diffusion (extracellular to periplasm) | Glycine [extracellular space] <-> Glycine [periplasm] | several | - | - | -
Guanosine transport via diffusion (extracellular to periplasm) | Guanosine [extracellular space] <-> Guanosine [periplasm] | several | - | - | -
Glutathione transport via diffusion (extracellular to periplasm) | Reduced glutathione [extracellular space] <-> Reduced glutathione [periplasm] | several | - | - | -
H2O transport via diffusion (extracellular to periplasm) | H2O [extracellular space] <-> H2O [periplasm] | several | - | WP_048529693.1 or BMW90_RS00530 [WP_048529721_1] or WP_048533265.1 or WP_082154602.1 (can also be spontaneous) | -
Hydrogen transport via diffusion (extracellular to periplasm) | H2 [extracellular space] <-> H2 [periplasm] | several | - | WP_048533265.1 or WP_082154602.1 | -
Proton transport via diffusion (extracellular to periplasm) | H+ [extracellular space] <-> H+ [periplasm] | several | - | WP_048533265.1 or WP_082154602.1 | -
Hypoxanthine transport via diffusion (extracellular to periplasm) | Hypoxanthine [extracellular space] <-> Hypoxanthine [periplasm] | several | - | WP_048533265.1 or WP_082154602.1 | -
L-isoleucine transport via diffusion (extracellular to periplasm) | L-Isoleucine [extracellular space] <-> L-Isoleucine [periplasm] | several | - | WP_048533265.1 or WP_082154602.1 | -
Isethionate transport via diffusion (extracellular to periplasm) | Isethionic acid [extracellular space] <-> Isethionic acid [periplasm] | several | - | WP_048533265.1 or WP_082154602.1 | -
Potassium transport via diffusion (extracellular to periplasm) | Potassium [extracellular space] <-> Potassium [periplasm] | several | - | WP_048533265.1 or WP_082154602.1 | -
L-leucine transport via diffusion (extracellular to periplasm) | L-Leucine [extracellular space] <-> L-Leucine [periplasm] | several | - | WP_048533265.1 or WP_082154602.1 | -
L-lysine transport via diffusion (extracellular to periplasm) | L-Lysine [extracellular space] <-> L-Lysine [periplasm] | several | - | WP_048533265.1 or WP_082154602.1 | -
Methanol transport via diffusion (extracellular to periplasm) | Methanol [extracellular space] <-> Methanol [periplasm] | several | - | WP_048533265.1 or WP_082154602.1 | -
L-methionine transport via diffusion (extracellular to periplasm) | L-Methionine [extracellular space] <-> L-Methionine [periplasm] | several | - | - | -
Magnesium (Mg+2) transport via diffusion (extracellular to periplasm) | Magnesium [extracellular space] <-> Magnesium [periplasm] | several | - | WP_048533265.1 or WP_082154602.1 | -
Manganese (Mn+2) transport via diffusion (extracellular to periplasm) | Mn2+ [extracellular space] <-> Mn2+ [periplasm] | several | - | WP_048533265.1 or WP_082154602.1 | -
Molybdate transport via diffusion (extracellular to periplasm) | Molybdate [extracellular space] <-> Molybdate [periplasm] | several | - | WP_048533265.1 or WP_082154602.1 | -
Sodium transport via diffusion (extracellular to periplasm) | Sodium [extracellular space] <-> Sodium [periplasm] | several | - | WP_048533265.1 or WP_082154602.1 | -
Ammonia transport via diffusion (extracellular to periplasm) | Ammonium [extracellular space] <-> Ammonium [periplasm] | several | - | WP_048533265.1 or WP_082154602.1 (can also be spontaneous) | -
Nickel transport via diffusion (extracellular to periplasm) | Nickel [extracellular space] <-> Nickel [periplasm] | several | - | WP_048533265.1 or WP_082154602.1 | -
Nitrite transport via diffusion (extracellular to periplasm) | Nitrite [extracellular space] <-> Nitrite [periplasm] | several | - | WP_048533265.1 or WP_082154602.1 | -
Nitrate transport via diffusion (extracellular to periplasm) | Nitrate [extracellular space] <-> Nitrate [periplasm] | several | - | WP_048533265.1 or WP_082154602.1 | -
Octanoate transport via diffusion (extracellular to periplasm) | Octanoate (n-C8:0) [extracellular space] <-> Octanoate (n-C8:0) [periplasm] | several | - | - | -
Ornithine transport via diffusion (extracellular to periplasm) | Ornithine [extracellular space] <-> Ornithine [periplasm] | several | - | - | -
Phosphate transport via diffusion (extracellular to periplasm) | Phosphate [extracellular space] <-> Phosphate [periplasm] | several | - | WP_048533265.1 or WP_082154602.1 | -
Propionate transport via diffusion | Propionate (n-C3:0) [extracellular space] <-> Propionate (n-C3:0) [periplasm] | several | - | WP_048533265.1 or WP_082154602.1 | -
L-Prolinylglycine transport via diffusion (extracellular to periplasm) | L-Prolinylglycine [extracellular space] <-> L-Prolinylglycine [periplasm] | several | - | - | -
L-proline transport via diffusion (extracellular to periplasm) | L-Proline [extracellular space] <-> L-Proline [periplasm] | several | - | - | -
Putrescine transport via diffusion (extracellular to periplasm) | Putrescine [extracellular space] <-> Putrescine [periplasm] | several | - | - | -
Pyruvate transport via diffusion (extracellular to periplasm) | Pyruvate [extracellular space] <-> Pyruvate [periplasm] | several | - | WP_048533265.1 or WP_082154602.1 | -
Ribose transport via diffusion (extracellular to periplasm) | D-Ribose [extracellular space] <-> D-Ribose [periplasm] | several | - | - | -
L-serine transport via diffusion (extracellular to periplasm) | L-Serine [extracellular space] <-> L-Serine [periplasm] | several | - | - | -
Sulfate transport via diffusion (extracellular to periplasm) | Sulfate [extracellular space] <-> Sulfate [periplasm] | several | - | WP_048533265.1 or WP_082154602.1 | -
Sucrose transport transport via diffusion (extracellular to periplasm) | Sucrose [extracellular space] <-> Sucrose [periplasm] | several | - | - | -
Sulfoaceate transport via diffusion (extracellular to periplasm) | Sulfoacetate [extracellular space] <-> Sulfoacetate [periplasm] | several | - | WP_048533265.1 or WP_082154602.1 | -
D-tartrate transport via diffusion (extracellular to periplasm) | D-tartrate [extracellular space] <-> D-tartrate [periplasm] | several | - | - | -
Taurine transport via diffusion (extracellular to periplasm) | Taurine [extracellular space] <-> Taurine [periplasm] | several | - | WP_048533265.1 or WP_082154602.1 | -
L-threonine transport via diffusion (extracellular to periplasm) | L-Threonine [extracellular space] <-> L-Threonine [periplasm] | several | - | - | -
Thiosulfate transport via diffusion (extracellular to periplasm) | Thiosulfate [extracellular space] <-> Thiosulfate [periplasm] | several | - | WP_048533265.1 or WP_082154602.1 | -
L-valine transport via diffusion (extracellular to periplasm) | L-Valine [extracellular space] <-> L-Valine [periplasm] | several | - | WP_048533265.1 or WP_082154602.1 | -
L-xylulose transport via diffusion (extracellular to periplasm) | L-Xylulose [extracellular space] <-> L-Xylulose [periplasm] | several | - | - | -
Zinc (Zn+2) transport via diffusion (extracellular to periplasm) | Zinc [extracellular space] <-> Zinc [periplasm] | several | - | WP_048533265.1 or WP_082154602.1 | -